myo-inositol biosynthesis

Organism: Solanum tuberosum
Source: PotatoCyc table of 20230103 (computationally predicted pathway/genome database)

Identifier: PWY-2301
Pathway class: Cyclitol Biosynthesis
Evidence in the reference record: computational

Summary (from the reference record of this pathway):
Inositol is the generic name for 1,2,3,4,5,6-cyclohexanehexol. Epimerization of the six hydroxyl groups results in nine stereoisomers. myo-Inositol is the physiologically most common tereoisomer and is abundantly (but not universally) distributed throughout much of the biological system. myo-Inositol is an essential polyol in eukaryotes, where its phospholipid derivative phosphatidylinositol (PI) is an important constituent of phospholipid membranes. PI is also cleaved by phospholipase C to generate inositol phosphate (IP) and diacyglycerol, both of which are central cell signalling molecules. In prokaryotes inositol is not as widely spread as in eukaryotes. While it is commonly found in archaebacteria, where its derivatives serve an important role in osmotic protection at high temperatures [PMID 12220406], it is absent (or present in very low amounts) from most eubacteria, with the exception of the Actinomycetales group, which includes the streptomycetes, corynebacteria and mycobacteria. In these organisms a phosphorylated inositol is an intermediate in the synthesis of a major thiol called mycothiol [PMID 11544359]. Mycothiol is important in maintaining the redox balance in the cell, in protection from oxidative stress, and in cysteine storage. In addition, the corynebacteria and mycobacteria produce several cell wall lipoglycans from PI. In these compounds the lipid moieties which are attached to the PI act as anchors in the cell envelope. PI-containing molecules have been shown to be essential for growth of the fast-growing species Mycobacterium smegmatis, as mutants lacking PI synthase are not viable [PMID 10889206]. In most other eubacteria inositol compounds (small soluble molecules or lipids) are undetected or represent very minor components. Earlier work found that various strains of Escherichia coli, Salmonella enterica enterica serovar Typhimurium and Pseudomonas sp. did not contain any PI [PMID 4552305, 844323]. Later work discovered readily measurable amounts of PI and PI synthase in Pseudomonas syringae, Pantoea agglomerans, and Ice+ strains of Escherichia coli (these are strains that promote ice-nucleation) [PMID 1848220]. However, phosphatidylinositol in these Escherichia coli strains represents less than 0.01% of total phospholipid in the cells [PMID 1848220]. In all myo-inositol-producing organisms studied to date myo-inositol is produced via dephosphorylation of L-myo-inositol 1-phosphate, which is generated from glucose 6-phosphate in a rate-limiting step by L-myo-inositol 1-phosphate synthase (MIPS).

Steps:
1. D-glucopyranose 6-phosphate => 1D-myo-inositol 3-monophosphate (EC 5.5.1.4; MYO-INOSITOL-1-PHOSPHATE-SYNTHASE-RXN)
   enzyme: inositol-3-phosphate synthase, encoded by Soltu.DM.04G021800, Soltu.DM.05G021870
2. 1D-myo-inositol 3-monophosphate + H2O => myo-inositol + phosphate (EC 3.1.3.25; MYO-INOSITOL-1OR-4-MONOPHOSPHATASE-RXN)
   no enzyme is linked to this step in the database

Genes (2): Soltu.DM.04G021800, Soltu.DM.05G021870
